Pathway: Cyanoamino acid metabolism - Tenacibaculum tangerinum
KEGG pathway ttg00460
Organism: Tenacibaculum tangerinum (Prokaryotes > Bacteria > Bacteroidota > Tenacibaculum)
Projected from a reference pathway through KEGG orthologs, so not all of it need apply to this organism.
Only part of this genome's gene assignments is listed here.
Class: Metabolism > Metabolism of other amino acids

Reactions:
- L-Asparagine => L-Aspartate. L-Asparagine + H2O <=> L-Aspartate + Ammonia (R00485, EC 3.5.1.1). Catalysed by L-asparaginase: P8625_09335; L-asparaginase / beta-aspartyl-peptidase: P8625_10870.
- 3-Cyano-L-alanine => gamma-Glutamyl-beta-cyanoalanine. 3-Cyano-L-alanine + L-Glutamate <=> gamma-Glutamyl-beta-cyanoalanine + H2O (R03970, EC 2.3.2.2). Catalysed by gamma-glutamyltranspeptidase / glutathione hydrolase: ggt (P8625_00740).
- 3-Aminopropiononitrile => gamma-Glutamyl-beta-aminopropiononitrile. 3-Aminopropiononitrile + L-Glutamate <=> gamma-Glutamyl-beta-aminopropiononitrile + H2O (R03971, EC 2.3.2.2). Catalysed by gamma-glutamyltranspeptidase / glutathione hydrolase: ggt.
- Dhurrin => (S)-4-Hydroxymandelonitrile. Dhurrin + H2O <=> (S)-4-Hydroxymandelonitrile + beta-D-Glucose (R10035, EC 3.2.1.21). Catalysed by beta-glucosidase: bglX (P8625_14475).
- Glycine <=> L-Serine. 5,10-Methylenetetrahydrofolate + Glycine + H2O <=> Tetrahydrofolate + L-Serine (R00945, EC 2.1.2.1). Catalysed by glycine hydroxymethyltransferase: glyA (P8625_04705).
- Prunasin => Mandelonitrile. Prunasin + H2O <=> Mandelonitrile + D-Glucose (R02558, EC 3.2.1.21). Catalysed by beta-glucosidase: bglX.
- Amygdalin => Prunasin. Prunasin + D-Glucose <=> Amygdalin + H2O (R02985, EC 3.2.1.21). Catalysed by beta-glucosidase: bglX.
- Lotaustralin => (2R)-2-Hydroxy-2-methylbutanenitrile. Lotaustralin + H2O <=> (2R)-2-Hydroxy-2-methylbutanenitrile + beta-D-Glucose (R10039, EC 3.2.1.21). Catalysed by beta-glucosidase: bglX.
- Linamarin => Acetone cyanohydrin. Linamarin + H2O <=> Acetone cyanohydrin + beta-D-Glucose (R10040, EC 3.2.1.21). Catalysed by beta-glucosidase: bglX.
